Regulation of FZD by ubiquitination

Organism: Bos taurus
Source: Reactome R-BTA-4641263

Inferred computationally, by protein orthology, from the curated human pathway; names of forms and residue numbers follow that pathway's proteins.

PMID: 17908284, 22965053, 22575959, 20495530, 23058807, 22617469

Parent pathway: TCF dependent signaling in response to WNT

Steps in order, forming a cycle whose starting point here is arbitrary:

(1) ZNRF3,RNF43 binds the FZD:LRP5/6 receptor complex
N4GlycoAsn-PalmS-WNT3A:FZD:LRP5/6 + ZNRF3,RNF43 -> N4GlycoAsn-PalmS-WNT3A:FZD:LRP5/6:ZNRF3/RNF43
Location: plasma membrane
Where:
  N4GlycoAsn-PalmS-WNT3A:FZD:LRP5/6 = complex of N4GlycoAsn-PalmS WNT3A, LRP5/6, FZD
  N4GlycoAsn-PalmS WNT3A: with N4-glycosyl-L-asparagine, O-palmitoleyl-L-serine at 209
  LRP5/6 = any of LRP6, LRP5
  FZD = any of F1MLJ8, FZD8, FZD5, FZD6
  ZNRF3,RNF43 = any of A0A3Q1MCX1(1-936), RNF43
  N4GlycoAsn-PalmS-WNT3A:FZD:LRP5/6:ZNRF3/RNF43 = complex of N4GlycoAsn-PalmS-WNT3A:FZD:LRP5/6, ZNRF3,RNF43
PMID: 23847203, 22575959, 20495530
Next: step 2

(2) ZNRF3 ubiquitinates FZD to promote its downregulation
N4GlycoAsn-PalmS-WNT3A:FZD:LRP5/6:ZNRF3/RNF43 [plasma membrane] + ubiquitin [cytosol] -> N4GlycoAsn-PalmS-WNT3A:ub-FZD:LRP5/6:ZNRF3/RNF43 [plasma membrane]
Enzyme or catalyst: N4GlycoAsn-PalmS-WNT3A:FZD:LRP5/6:ZNRF3/RNF43 [plasma membrane], ubiquitin protein ligase activity (EC 2.3.2.-)
Where:
  ubiquitin = any of UBB(1-76), UBA52(1-76), RPS27A(1-76), UBC(1-76)
  N4GlycoAsn-PalmS-WNT3A:ub-FZD:LRP5/6:ZNRF3/RNF43 = complex of N4GlycoAsn-PalmS WNT3A, LRP5/6, ub-FZD, ZNRF3,RNF43
  ub-FZD = any of ub-FZD4 homologue F1MLJ8, ub-FZD5, ub-FZD6, ub-FZD8
  ub-FZD4 homologue F1MLJ8: with ubiquitinylated lysine
  ub-FZD5: with ubiquitinylated lysine
  ub-FZD6: with ubiquitinylated lysine
  ub-FZD8: with ubiquitinylated lysine
PMID: 23847203, 22575959, 20495530
Next: step 3

(3) USP8 deubiquitinates FZD to potentiate WNT signaling
H2O [cytosol] + N4GlycoAsn-PalmS-WNT3A:ub-FZD:LRP5/6 [plasma membrane] -> N4GlycoAsn-PalmS-WNT3A:FZD:LRP5/6 [plasma membrane] + ubiquitin [cytosol]
Enzyme or catalyst: USP8 [cytosol], cysteine-type deubiquitinase activity (EC 3.4.19.12)
Where:
  N4GlycoAsn-PalmS-WNT3A:ub-FZD:LRP5/6 = complex of N4GlycoAsn-PalmS WNT3A, LRP5/6, ub-FZD
PMID: 20495530
Next: step 1

(4) RSPOs bind LGRs
LGR5 [plasma membrane] + RSPO [extracellular region] -> RSPO:LGR [plasma membrane]
Where:
  RSPO = any of RSPO1, RSPO2, RSPO3, RSPO4
  RSPO:LGR = complex of LGR5, RSPO
PMID: 16357527, 21693646, 17804805, 17400545, 22575959, 21727895, 21909076, 16109882
Next: step 5

(5) RSPO:LGR binds ZNRF3
ZNRF3,RNF43 + RSPO:LGR -> RSPO:LGR:ZNRF3,RNF43
Location: plasma membrane
Where:
  RSPO:LGR:ZNRF3,RNF43 = complex of ZNRF3,RNF43, RSPO:LGR
PMID: 22575959
Next: step 6

(6) ZNRF3 autoubiquitinates to promote its internalization
RSPO:LGR:ZNRF3,RNF43 [plasma membrane] + ubiquitin [cytosol] -> RSPO:LGR:ub-ZNRF3,RNF43 [plasma membrane]
Enzyme or catalyst: RSPO:LGR:ZNRF3,RNF43 [plasma membrane], ubiquitin protein ligase activity (EC 2.3.2.-)
Where:
  RSPO:LGR:ub-ZNRF3,RNF43 = complex of LGR5, RSPO, ub-ZNRF3,RNF43
  ub-ZNRF3,RNF43 = any of A0A3Q1MCX1(56-936) {ubiquitinylated lysine}, ub-RNF43
  ub-RNF43: with ubiquitinylated lysine
PMID: 22575959

Genes (19): A0A3Q1MCX1, F1MLJ8, FZD5, FZD6, FZD8, LGR5, LRP5, LRP6, RNF43, RPS27A, RSPO1, RSPO2, RSPO3, RSPO4, UBA52, UBB, UBC, USP8, WNT3A